Entner-Doudoroff pathway in Pengzhenrongella sicca LRZ-2

Genome GCF_017569225.1 (Actinomycetota); 1 of 1 orthologous groups present.

- Eda, 2-keto-3-deoxy-6-phosphogluconate aldolase (COG0800; EC 4.1.2.14): J4E96_RS16790 (WP_227423194.1, 212 aa), J4E96_RS18280 (WP_227423454.1, 216 aa)
  2-dehydro-3-deoxy-6-phospho-D-gluconate = D-glyceraldehyde 3-phosphate + pyruvate
